Glycosaminoglycan biosynthesis - heparan sulfate / heparin - Athene cunicularia (burrowing owl)
KEGG pathway acun00534
Organism: Athene cunicularia (burrowing owl) (Eukaryotes > Animals > Birds > Strigiformes)
Derived from the reference map by orthology, which does not show that the pathway is active here.
Only part of this genome's gene assignments is listed here.
Class: Metabolism > Glycan biosynthesis and metabolism

## Glycosaminoglycan biosynthesis, heparan sulfate backbone (module M00059, complete in this genome)
1) (Gal)2 (GlcA)1 (Xyl)1 (Ser)1 => (Gal)2 (GlcA)1 (GlcNAc)1 (Xyl)1 (Ser)1. UDP-N-acetyl-D-glucosamine + G00157 <=> UDP + G00162 (R05930, EC 2.4.1.223). Catalysed by alpha-1,4-N-acetylglucosaminyltransferase EXTL2: EXTL2 (113482992); alpha-1,4-N-acetylglucosaminyltransferase EXTL3: EXTL3 (113478245).
2) (Gal)2 (GlcA)1 (GlcNAc)1 (Xyl)1 (Ser)1 => (Gal)2 (GlcA)2 (GlcNAc)1 (Xyl)1 (Ser)1. UDP-D-glucuronate + G00162 <=> UDP + G00163 (R05935, EC 2.4.1.225). Catalysed by glucuronyl/N-acetylglucosaminyl transferase EXT1: EXT1 (113476897), EXTL1 (113488189); glucuronyl/N-acetylglucosaminyl transferase EXT2: EXT2 (113480641).
3) (Gal)2 (GlcA)2 (GlcNAc)1 (Xyl)1 (Ser)1 => (Gal)2 (GlcA)2 (GlcNAc)2 (Xyl)1 (Ser)1. UDP-N-acetyl-D-glucosamine + G00163 <=> UDP + G00164 (R05936, EC 2.4.1.224). Catalysed by alpha-1,4-N-acetylglucosaminyltransferase EXTL3: EXTL3.

## Glycosaminoglycan biosynthesis, linkage tetrasaccharide (module M00057, partly present)
1) [Protein]-L-serine => (Xyl)1 (Ser)1. UDP-D-xylose + [Protein]-L-serine <=> UDP + G00154 (R05925, EC 2.4.2.26). Catalysed by protein xylosyltransferase: XYLT1 (113485745), XYLT2 (113486801).
2) (Xyl)1 (Ser)1 => (Gal)1 (Xyl)1 (Ser)1. UDP-D-galactose + G00154 <=> UDP + G00155 (R05926, EC 2.4.1.133). Catalysed by xylosylprotein 4-beta-galactosyltransferase: B4GALT7 (113485273).
3) (Gal)1 (Xyl)1 (Ser)1 => (Gal)2 (Xyl)1 (Ser)1. UDP-D-galactose + G00155 <=> UDP + G00156 (R05927, EC 2.4.1.134). Catalysed by galactosylxylosylprotein 3-beta-galactosyltransferase: B3GALT6 (113487982).
4) (Gal)2 (Xyl)1 (Ser)1 => (Gal)2 (GlcA)1 (Xyl)1 (Ser)1. Reaction R05928.

## Further reactions
G00164 + UDP-D-glucuronate <=> G00165 + UDP (R10138, EC 2.4.1.225). Catalysed by glucuronyl/N-acetylglucosaminyl transferase EXT1: EXT1, EXTL1; glucuronyl/N-acetylglucosaminyl transferase EXT2: EXT2.
G00165 + UDP-N-acetyl-D-glucosamine <=> G13062 + UDP (R10139, EC 2.4.1.224). Catalysed by glucuronyl/N-acetylglucosaminyl transferase EXT1: EXT1, EXTL1; glucuronyl/N-acetylglucosaminyl transferase EXT2: EXT2.

## Other genes on the map
HS3ST1 (113479378): [heparan sulfate]-glucosamine 3-sulfotransferase 1 [K01024; EC 2.8.2.23]
113481620: [heparan sulfate]-glucosamine 3-sulfotransferase 1 [K01024; EC 2.8.2.23]
GLCE (113484044): heparosan-N-sulfate-glucuronate 5-epimerase [K01793; EC 5.1.3.17]
HS2ST1 (113482997): heparan sulfate 2-O-sulfotransferase HS2ST1 [K02513; EC 2.8.2.-]
HS6ST1 (113483703): heparan sulfate 6-O-sulfotransferase HS6ST1 [K02514; EC 2.8.2.-]
NDST1 (113485258): heparan sulfate N-deacetylase/N-sulfotransferase NDST1 [K02576; EC 3.5.1.-, 2.8.2.8]
NDST2 (113481516): heparan sulfate N-deacetylase/N-sulfotransferase NDST2 [K02577; EC 3.5.1.-, 2.8.2.8]
113479759: heparan sulfate N-deacetylase/N-sulfotransferase NDST3 [K02578; EC 3.5.1.-, 2.8.2.8]
NDST4 (113479824): heparan sulfate N-deacetylase/N-sulfotransferase NDST4 [K02579; EC 3.5.1.-, 2.8.2.8]
HS6ST2 (113480221): heparan sulfate 6-O-sulfotransferase HS6ST2 [K08102; EC 2.8.2.-]
HS6ST3 (113483177): heparan sulfate 6-O-sulfotransferase HS6ST3 [K08103; EC 2.8.2.-]
HS3ST5 (113478652): [heparan sulfate]-glucosamine 3-sulfotransferase 5 [K08104; EC 2.8.2.23]

## Modules complete in this genome
Glycosaminoglycan biosynthesis, heparan sulfate backbone (M00059)
